Pathway: Carbon fixation pathways in prokaryotes - Francisella sp. MA067296
KEGG pathway frm00720
Organism: Francisella sp. MA067296 (Prokaryotes > Bacteria > other Gammaproteobacteria > Francisella)
The steps and any description are KEGG's general ones. This genome's genes are matched to them by orthology.
Class: Metabolism > Energy metabolism

Carbon fixation is an important pathway for autotrophs living in various environments. Plants and cyanobacteria fix CO2 as organic compounds using solar energy mainly by the reductive pentose phosphate cycle (also called Calvin cycle, Calvin-Benson cycle, or Calvin-Benson-Bassham cycle). There are, at least, five additional carbon fixation pathways known to exist in autotrophic bacteria and archaea, which differ in reducing compounds, energy source, and oxygen sensitivity of enzymes. (i) The reductive citric acid cycle (Arnon-Buchanan cycle) is found in microaerophiles and anaerobes, such as green sulfur bacteria. In one complete turn of this cycle, four molecules of CO2 are fixed by the enzymes that are sensitive to oxygen, resulting in the production of one molecule of oxaloacetate, which is itself an intermediate of the cycle. (ii) The reductive acetyl-CoA pathway (Wood-Ljungdahl pathway) is found in strictly anaerobic bacteria and archaea (Proteobacteria, Planctomycetes, Spirochaetes, and Euryarchaeota), some of which are methane-forming. A bifunctional enzyme, carbon monoxide dehydrogenase/acetyl-CoA synthase, catalyzes the reactions from CO2 to CO and from CO2 to a methyl group, and then to generate acetyl-CoA. (iii) The 3-hydroxypropionate bicycle is found in some green non-sulphur bacteria of the family Chloroflexaceae. In one complete turn of this bicycle, three molecules of bicarbonate are converted into one molecule of pyruvate. In addition, this bicycle provides the secondary benefit of useful intermediates for biosynthesis: acetyl-CoA, glyoxylate, and succinyl-CoA. (iv) The hydroxypropionate-hydroxybutyrate cycle is found in aerobic Crenarchaeota, Acidianus, Metallosphaera, and Sulfolobales. Some of the intermediates and the carboxylation reactions are the same as in the 3-hydroxypropionate bicycle. One complete turn of this cycle generates two molecules of acetyl-CoA, one of which is reutilized in the the cycle and the other is removed for cell material biosynthesis. (v) The dicarboxylate-hydroxybutyrate cycle was named after its intermediates: succinate (a kind of dicarboxylate) and hydroxybutyrate. This cycle has been found only in Ignicoccus hospitals, a strictly anaerobic hyperthermophilic archaea. Recent genome study suggests that this cycle may exist in Desulfurococcales (to which Ignicoccus belongs) and Thermoproteales (a taxon close to the origin of archaea). The first half of the cycle, from acetyl-CoA to succinate-CoA, corresponds to the reductive citric acid cycle and the latter half of the cycle, from succinate-CoA to two molecules of acetyl-CoA, corresponds to the hydroxypropionate-hydroxybutyrate cycle.

Phosphate acetyltransferase-acetate kinase pathway, acetyl-CoA => acetate (module M00579, complete in this genome)
1) Acetyl-CoA <=> Acetyl phosphate. Acetyl-CoA + Orthophosphate <=> CoA + Acetyl phosphate (R00230, EC 2.3.1.8). Catalysed by phosphate acetyltransferase: BBG19_0094.
2) Acetyl phosphate <=> Acetate. ATP + Acetate <=> ADP + Acetyl phosphate (R00315, EC 2.7.2.1). Catalysed by acetate kinase: BBG19_0093.

Reductive citrate cycle (Arnon-Buchanan cycle) (module M00173, partly present)
1) Acetyl-CoA => Pyruvate. Reaction R01196 or R10866. No gene is listed for this step.
2) Pyruvate => Phosphoenolpyruvate. ATP + Pyruvate + Orthophosphate <=> AMP + Phosphoenolpyruvate + Diphosphate (R00206, EC 2.7.9.1). Catalysed by pyruvate, orthophosphate dikinase: BBG19_0030.
3) Phosphoenolpyruvate => Oxaloacetate. Reaction R00345. No gene is listed for this step.
4) Oxaloacetate => (S)-Malate. (S)-Malate + NAD+ <=> Oxaloacetate + NADH + H+ (R00342, EC 1.1.1.37). Catalysed by malate dehydrogenase: BBG19_0732.
5) (S)-Malate <=> Fumarate. (S)-Malate <=> Fumarate + H2O (R01082, EC 4.2.1.2). Catalysed by fumarate hydratase, class I: BBG19_1440; fumarate hydratase, class II: BBG19_0204.
6) Fumarate <=> Succinate. Quinone + Succinate <=> Hydroquinone + Fumarate (R02164, EC 1.3.5.1). Catalysed by succinate dehydrogenase flavoprotein subunit: BBG19_1598; succinate dehydrogenase iron-sulfur subunit: BBG19_1597; succinate dehydrogenase cytochrome b subunit: BBG19_1600; succinate dehydrogenase membrane anchor subunit: BBG19_1599.
7) Succinate => Succinyl-CoA. ATP + Succinate + CoA <=> ADP + Orthophosphate + Succinyl-CoA (R00405, EC 6.2.1.5). Catalysed by succinyl-CoA synthetase alpha subunit: BBG19_1208; succinyl-CoA synthetase beta subunit: BBG19_1209.
8) Succinyl-CoA => 2-Oxoglutarate. Reaction R01197. No gene is listed for this step.
9) 2-Oxoglutarate => Isocitrate. Isocitrate + NADP+ <=> 2-Oxoglutarate + CO2 + NADPH + H+ (R00267, EC 1.1.1.42). Catalysed by isocitrate dehydrogenase: BBG19_0345.
10) Isocitrate => cis-Aconitate. Isocitrate <=> cis-Aconitate + H2O (R01900, EC 4.2.1.3). Catalysed by aconitate hydratase A / 2-methylisocitrate dehydratase: BBG19_1585.
11) cis-Aconitate => Citrate. Citrate <=> cis-Aconitate + H2O (R01325, EC 4.2.1.3). Catalysed by aconitate hydratase A / 2-methylisocitrate dehydratase: BBG19_1585.
12) Citrate => (3S)-Citryl-CoA. Reaction R01322. No gene is listed for this step.
13) (3S)-Citryl-CoA => Oxaloacetate + Acetyl-CoA. Reaction R00354. No gene is listed for this step.

Further reactions
Acetyl-CoA => Malonyl-CoA. ATP + Acetyl-CoA + HCO3- <=> ADP + Orthophosphate + Malonyl-CoA (R00742, EC 6.4.1.2). Catalysed by acetyl-CoA carboxylase, biotin carboxylase subunit: BBG19_1232; acetyl-CoA carboxylase carboxyl transferase subunit alpha: BBG19_0274; acetyl-CoA carboxylase carboxyl transferase subunit beta: BBG19_0249; acetyl-CoA carboxylase biotin carboxyl carrier protein: BBG19_1233.
10-Formyltetrahydrofolate => 5,10-Methenyltetrahydrofolate. 5,10-Methenyltetrahydrofolate + H2O <=> 10-Formyltetrahydrofolate + H+ (R01655, EC 3.5.4.9). Catalysed by methylenetetrahydrofolate dehydrogenase (NADP+) / methenyltetrahydrofolate cyclohydrolase: BBG19_1376.
5,10-Methenyltetrahydrofolate => 5,10-Methylenetetrahydrofolate. 5,10-Methylenetetrahydrofolate + NADP+ <=> 5,10-Methenyltetrahydrofolate + NADPH (R01220, EC 1.5.1.5). Catalysed by methylenetetrahydrofolate dehydrogenase (NADP+) / methenyltetrahydrofolate cyclohydrolase: BBG19_1376.
Acetate => Acetyl-CoA. ATP + Acetate + CoA <=> AMP + Diphosphate + Acetyl-CoA (R00235, EC 6.2.1.1). Catalysed by acetyl-CoA synthetase: BBG19_0981.

Modules complete in this genome
Phosphate acetyltransferase-acetate kinase pathway, acetyl-CoA => acetate (M00579)
